Peptidoglycan recycling in Vagococcus fessus

Class: Cell wall biogenesis. Proteins placed by automatic annotation (unreviewed entries).

Member: anhydro-N-acetylmuramic acid kinase (EC 2.7.1.170). Genes: anmK (CBF31_09515, A0A430A5F9)
  1,6-anhydro-N-acetyl-beta-muramate + ATP + H2O = N-acetyl-D-muramate 6-phosphate + ADP + H(+) [RHEA:24952]
